A KEGG organism pathway
Organism: Acaryochloris sp. 'Moss Beach' (Prokaryotes > Bacteria > Cyanobacteriota > Acaryochloris)
Projected from a reference pathway through KEGG orthologs, so not all of it need apply to this organism.

[Reaction sequence 1]
(1) L-Aspartate => 4-Phospho-L-aspartate. ATP + L-Aspartate <=> ADP + 4-Phospho-L-aspartate (R00480, EC 2.7.2.4). Catalysed by aspartate kinase: HRE53_02990.
(2) 4-Phospho-L-aspartate => L-Aspartate 4-semialdehyde. L-Aspartate 4-semialdehyde + Orthophosphate + NADP+ <=> 4-Phospho-L-aspartate + NADPH + H+ (R02291, EC 1.2.1.11). Catalysed by aspartate-semialdehyde dehydrogenase: HRE53_14005.
(3) L-Aspartate 4-semialdehyde <=> L-Homoserine. L-Homoserine + NAD+ <=> L-Aspartate 4-semialdehyde + NADH + H+ (R01773, EC 1.1.1.3). Catalysed by homoserine dehydrogenase: HRE53_08095. Alternatively: L-Homoserine + NADP+ <=> L-Aspartate 4-semialdehyde + NADPH + H+ (R01775, EC 1.1.1.3). Catalysed by homoserine dehydrogenase: HRE53_08095.
(4) L-Homoserine => O-Phospho-L-homoserine. ATP + L-Homoserine <=> ADP + O-Phospho-L-homoserine (R01771, EC 2.7.1.39). Catalysed by homoserine kinase: HRE53_19920.
(5) O-Phospho-L-homoserine => L-Threonine. O-Phospho-L-homoserine + H2O <=> L-Threonine + Orthophosphate (R01466, EC 4.2.3.1). Catalysed by threonine synthase: thrC (HRE53_04660), HRE53_02320.

[Reaction sequence 2]
(1) Glycine + Lipoylprotein <=> [Protein]-S8-aminomethyldihydrolipoyllysine + CO2 (R03425, EC 1.4.4.2). Catalysed by glycine cleavage system P protein (glycine dehydrogenase): gcvP (HRE53_25065).
(2) [Protein]-S8-aminomethyldihydrolipoyllysine + Tetrahydrofolate <=> Dihydrolipoylprotein + 5,10-Methylenetetrahydrofolate + Ammonia (R04125, EC 2.1.2.10). Catalysed by glycine cleavage system T protein (aminomethyltransferase): gcvT (HRE53_05735).
(3) Dihydrolipoylprotein => Lipoylprotein. Dihydrolipoylprotein + NAD+ <=> Lipoylprotein + NADH + H+ (R03815, EC 1.8.1.4). Catalysed by dihydrolipoyl dehydrogenase: lpdA (HRE53_18185).
(4) From the substrate of step 2: Glycine + Tetrahydrofolate => Ammonia + 5,10-Methylenetetrahydrofolate. Glycine + Tetrahydrofolate + NAD+ <=> 5,10-Methylenetetrahydrofolate + Ammonia + CO2 + NADH + H+ (R01221, EC 1.4.1.27). Catalysed by glycine cleavage system P protein (glycine dehydrogenase): gcvP; dihydrolipoyl dehydrogenase: lpdA; glycine cleavage system T protein (aminomethyltransferase): gcvT; glycine cleavage system H protein: gcvH (HRE53_05730).

[Reaction sequence 3 (genes listed for only part of it)]
(1) 3-Phospho-D-glycerate <=> 3-Phosphonooxypyruvate. 3-Phospho-D-glycerate + NAD+ <=> 3-Phosphonooxypyruvate + NADH + H+ (R01513, EC 1.1.1.95). Catalysed by D-3-phosphoglycerate dehydrogenase / 2-oxoglutarate reductase: HRE53_04830.
(2) 3-Phosphonooxypyruvate <=> O-Phospho-L-serine. O-Phospho-L-serine + 2-Oxoglutarate <=> 3-Phosphonooxypyruvate + L-Glutamate (R04173, EC 2.6.1.52). Catalysed by phosphoserine aminotransferase: HRE53_08455.
(3) O-Phospho-L-serine => L-Serine. Reaction R00582. No gene is listed for this step.

[Further reactions]
* Glycine <=> L-Serine. 5,10-Methylenetetrahydrofolate + Glycine + H2O <=> Tetrahydrofolate + L-Serine (R00945, EC 2.1.2.1). Catalysed by glycine hydroxymethyltransferase: HRE53_07490.
* L-Serine => Pyruvate. L-Serine <=> Pyruvate + Ammonia (R00220, EC 4.3.1.19). Catalysed by threonine dehydratase: ilvA (HRE53_17645).
* Glycine <=> Glyoxylate. Glycine + 2-Oxoglutarate <=> Glyoxylate + L-Glutamate (R00372, EC 2.6.1.44). Catalysed by alanine-glyoxylate transaminase / serine-glyoxylate transaminase / serine-pyruvate transaminase: HRE53_09005.
* Glycine => Guanidinoacetate. L-Arginine + Glycine <=> L-Ornithine + Guanidinoacetate (R00565, EC 2.1.4.1). Catalysed by glycine amidinotransferase: HRE53_03780.
* L-Allothreonine => L-2-Amino-3-oxobutanoic acid. L-Allothreonine + NADP+ <=> L-2-Amino-3-oxobutanoic acid + NADPH + H+ (R10851, EC 1.1.1.381). Catalysed by 3-hydroxy acid dehydrogenase / malonic semialdehyde reductase: HRE53_09195.
* L-Threonine => 2-Oxobutanoate. L-Threonine <=> 2-Oxobutanoate + Ammonia (R00996, EC 4.3.1.19). Catalysed by threonine dehydratase: ilvA.
* L-Serine <=> Hydroxypyruvate. L-Serine + Pyruvate <=> Hydroxypyruvate + L-Alanine (R00585, EC 2.6.1.51). Catalysed by alanine-glyoxylate transaminase / serine-glyoxylate transaminase / serine-pyruvate transaminase: HRE53_09005.
* L-Serine <=> Glycine. L-Serine + Glyoxylate <=> Hydroxypyruvate + Glycine (R00588, EC 2.6.1.45). Catalysed by alanine-glyoxylate transaminase / serine-glyoxylate transaminase / serine-pyruvate transaminase: HRE53_09005.
* L-Serine => L-Tryptophan. L-Serine + Indoleglycerol phosphate <=> L-Tryptophan + D-Glyceraldehyde 3-phosphate + H2O (R02722, EC 4.2.1.20). Catalysed by tryptophan synthase alpha chain: trpA (HRE53_04895); tryptophan synthase beta chain: trpB (HRE53_19990).
* D-Glycerate => 3-Phospho-D-glycerate. ATP + D-Glycerate <=> ADP + 3-Phospho-D-glycerate (R01514, EC 2.7.1.31). Catalysed by D-glycerate 3-kinase: HRE53_08285.
* 2-Phospho-D-glycerate <=> 3-Phospho-D-glycerate (R01518, EC 5.4.2.12). Catalysed by 2,3-bisphosphoglycerate-independent phosphoglycerate mutase: HRE53_06125.

This pathway is Glycine, serine and threonine metabolism - Acaryochloris sp. 'Moss Beach'.
KEGG pathway acam00260
Class: Metabolism > Amino acid metabolism

[Modules complete in this genome]
* Threonine biosynthesis, aspartate => homoserine => threonine (M00018)
* Glycine cleavage system (M00621)
